One subsystem of Hypericibacter-adhaerens (paromita98/RECONSTRUCTION-OF-GENOME-SCALE-METABOLIC-MODEL), a genome-scale metabolic model of Hypericibacter adhaerens: 62 reactions and 17 genes.

1. Dodecanoyl-[acyl-carrier protein]:malonyl-CoA C-acyltransferase(decarboxylating, oxoacyl- and enoyl-reducing), EC 2.3.1.86
   H+ + NADH + (2E)-Dodecenoyl-[acp] -> NAD + Dodecanoyl-ACP  (cytosol)
   Genes: NZ_CP042582_1_1697096_1695576 or NZ_CP042582_1_1995473_1993839 or NZ_CP042582_1_2421667_2423262 or NZ_CP042582_1_289610_288066 or NZ_CP042582_1_3287269_3285674 or NZ_CP042582_1_4193535_4194311 or NZ_CP042582_1_4995552_4996958 or NZ_CP042582_1_5306979_5308640 or NZ_CP042582_1_5761636_5760167 or NZ_CP042582_1_972884_972138

2. dodecanoyl-[acyl-carrier-protein]:malonyl-[acyl-carrier-protein] C-acyltransferase (decarboxylating), EC 2.3.1.179, 2.3.1.41
   H+ + Dodecanoyl-ACP + Malonyl-acyl-carrierprotein- -> CO2 + 3-oxotetradecanoyl-acp + ACP  (cytosol)
   Genes: NZ_CP042582_1_1431683_1432903 or NZ_CP042582_1_1697096_1695576 or NZ_CP042582_1_1912741_1911539 or NZ_CP042582_1_1995473_1993839 or NZ_CP042582_1_2421667_2423262 or NZ_CP042582_1_289610_288066 or NZ_CP042582_1_3019365_3018400 or NZ_CP042582_1_3287269_3285674 or NZ_CP042582_1_3325721_3324504 or NZ_CP042582_1_3498466_3497210 or NZ_CP042582_1_4995552_4996958 or NZ_CP042582_1_5306979_5308640 or NZ_CP042582_1_5761636_5760167

3. (3R)-3-Hydroxytetradecanoyl-[acyl-carrier-protein]:NADP+ oxidoreductase, EC 2.3.1.86
   NADP + HMA <-> H+ + NADPH + 3-oxotetradecanoyl-acp  (cytosol)
   Genes: NZ_CP042582_1_1697096_1695576 or NZ_CP042582_1_1995473_1993839 or NZ_CP042582_1_2421667_2423262 or NZ_CP042582_1_289610_288066 or NZ_CP042582_1_3287269_3285674 or NZ_CP042582_1_3499693_3498959 or NZ_CP042582_1_4995552_4996958 or NZ_CP042582_1_5306979_5308640 or NZ_CP042582_1_5761636_5760167

4. (3R)-3-Hydroxybutanoyl-[acyl-carrier-protein] hydro-lyase, EC 4.2.1.59, 4.2.1.58, 4.2.1.60, 4.2.1.61
   (R)-3-Hydroxybutanoyl-[acyl-carrier protein] -> H2O + But-2-enoyl-[acyl-carrier protein]  (cytosol)

5. Butyryl-[acyl-carrier protein]:malonyl-CoA C-acyltransferase(decarboxylating, oxoacyl- and enoyl-reducing), EC 2.3.1.86
   H+ + NADH + But-2-enoyl-[acyl-carrier protein] -> NAD + Butyryl-ACP  (cytosol)
   Genes: NZ_CP042582_1_1697096_1695576 or NZ_CP042582_1_1995473_1993839 or NZ_CP042582_1_2421667_2423262 or NZ_CP042582_1_289610_288066 or NZ_CP042582_1_3287269_3285674 or NZ_CP042582_1_4193535_4194311 or NZ_CP042582_1_4995552_4996958 or NZ_CP042582_1_5306979_5308640 or NZ_CP042582_1_5761636_5760167 or NZ_CP042582_1_972884_972138

6. butyryl-[acyl-carrier protein]:malonyl-[acyl-carrier-protein] C-acyltransferase (decarboxylating), EC 2.3.1.179, 2.3.1.41
   H+ + Butyryl-ACP + Malonyl-acyl-carrierprotein- -> CO2 + 3-Oxohexanoyl-[acp] + ACP  (cytosol)
   Genes: NZ_CP042582_1_1431683_1432903 or NZ_CP042582_1_1697096_1695576 or NZ_CP042582_1_1912741_1911539 or NZ_CP042582_1_1995473_1993839 or NZ_CP042582_1_2421667_2423262 or NZ_CP042582_1_289610_288066 or NZ_CP042582_1_3019365_3018400 or NZ_CP042582_1_3287269_3285674 or NZ_CP042582_1_3325721_3324504 or NZ_CP042582_1_3498466_3497210 or NZ_CP042582_1_4995552_4996958 or NZ_CP042582_1_5306979_5308640 or NZ_CP042582_1_5761636_5760167

7. (3R)-3-Hydroxyhexanoyl-[acyl-carrier-protein]:NADP+ oxidoreductase, EC 2.3.1.86
   NADP + D-3-Hydroxyhexanoyl-[acp] <-> H+ + NADPH + 3-Oxohexanoyl-[acp]  (cytosol)
   Genes: NZ_CP042582_1_1697096_1695576 or NZ_CP042582_1_1995473_1993839 or NZ_CP042582_1_2421667_2423262 or NZ_CP042582_1_289610_288066 or NZ_CP042582_1_3287269_3285674 or NZ_CP042582_1_3499693_3498959 or NZ_CP042582_1_4995552_4996958 or NZ_CP042582_1_5306979_5308640 or NZ_CP042582_1_5761636_5760167

8. 3-hydroxyacyl-[acyl-carrier-protein] dehydratase (n-C4:0), EC 4.2.1.59, 4.2.1.58, 4.2.1.60, 4.2.1.61
   (R)-3-Hydroxyacyl-[acyl-carrier protein] <-> H2O + But-2-enoyl-[acyl-carrier protein]  (cytosol)

9. (3R)-3-Hydroxybutanoyl-[acyl-carrier-protein] hydro-lyase, EC 2.3.1.86
   D-3-Hydroxyhexanoyl-[acp] <-> H2O + (2E)-Hexenoyl-[acp]  (cytosol)
   Genes: NZ_CP042582_1_1697096_1695576 or NZ_CP042582_1_1995473_1993839 or NZ_CP042582_1_2421667_2423262 or NZ_CP042582_1_289610_288066 or NZ_CP042582_1_3287269_3285674 or NZ_CP042582_1_4995552_4996958 or NZ_CP042582_1_5306979_5308640 or NZ_CP042582_1_5761636_5760167

10. Hexanoyl-[acyl-carrier protein]:malonyl-CoA C-acyltransferase(decarboxylating, oxoacyl- and enoyl-reducing), EC 2.3.1.86
   H+ + NADH + (2E)-Hexenoyl-[acp] -> NAD + Hexanoyl-ACP  (cytosol)
   Genes: NZ_CP042582_1_1697096_1695576 or NZ_CP042582_1_1995473_1993839 or NZ_CP042582_1_2421667_2423262 or NZ_CP042582_1_289610_288066 or NZ_CP042582_1_3287269_3285674 or NZ_CP042582_1_4193535_4194311 or NZ_CP042582_1_4995552_4996958 or NZ_CP042582_1_5306979_5308640 or NZ_CP042582_1_5761636_5760167 or NZ_CP042582_1_972884_972138

11. hexanoyl-[acyl-carrier protein]:malonyl-[acyl-carrier-protein] C-acyltransferase (decarboxylating), EC 2.3.1.179, 2.3.1.41
   H+ + Hexanoyl-ACP + Malonyl-acyl-carrierprotein- -> CO2 + 3-oxooctanoyl-acp + ACP  (cytosol)
   Genes: NZ_CP042582_1_1431683_1432903 or NZ_CP042582_1_1697096_1695576 or NZ_CP042582_1_1912741_1911539 or NZ_CP042582_1_1995473_1993839 or NZ_CP042582_1_2421667_2423262 or NZ_CP042582_1_289610_288066 or NZ_CP042582_1_3019365_3018400 or NZ_CP042582_1_3287269_3285674 or NZ_CP042582_1_3325721_3324504 or NZ_CP042582_1_3498466_3497210 or NZ_CP042582_1_4995552_4996958 or NZ_CP042582_1_5306979_5308640 or NZ_CP042582_1_5761636_5760167

12. (3R)-3-Hydroxyoctanoyl-[acyl-carrier-protein]:NADP+ oxidoreductase, EC 2.3.1.86
   NADP + (R)-3-Hydroxyoctanoyl-[acyl-carrier protein] <-> H+ + NADPH + 3-oxooctanoyl-acp  (cytosol)
   Genes: NZ_CP042582_1_1697096_1695576 or NZ_CP042582_1_1995473_1993839 or NZ_CP042582_1_2421667_2423262 or NZ_CP042582_1_289610_288066 or NZ_CP042582_1_3287269_3285674 or NZ_CP042582_1_3499693_3498959 or NZ_CP042582_1_4995552_4996958 or NZ_CP042582_1_5306979_5308640 or NZ_CP042582_1_5761636_5760167

13. (3R)-3-Hydroxypalmitoyl-[acyl-carrier-protein] hydro-lyase, EC 2.3.1.86
   R-3-hydroxypalmitoyl-acyl-carrierprotein- <-> H2O + (2E)-Hexadecenoyl-[acp]  (cytosol)
   Genes: NZ_CP042582_1_1697096_1695576 or NZ_CP042582_1_1995473_1993839 or NZ_CP042582_1_2421667_2423262 or NZ_CP042582_1_289610_288066 or NZ_CP042582_1_3287269_3285674 or NZ_CP042582_1_4995552_4996958 or NZ_CP042582_1_5306979_5308640 or NZ_CP042582_1_5761636_5760167

14. Hexadecanoyl-[acyl-carrier protein]:malonyl-CoA C-acyltransferase(decarboxylating, oxoacyl- and enoyl-reducing), EC 2.3.1.86
   H+ + NADH + (2E)-Hexadecenoyl-[acp] -> NAD + hexadecanoyl-acp  (cytosol)
   Genes: NZ_CP042582_1_1697096_1695576 or NZ_CP042582_1_1995473_1993839 or NZ_CP042582_1_2421667_2423262 or NZ_CP042582_1_289610_288066 or NZ_CP042582_1_3287269_3285674 or NZ_CP042582_1_4193535_4194311 or NZ_CP042582_1_4995552_4996958 or NZ_CP042582_1_5306979_5308640 or NZ_CP042582_1_5761636_5760167 or NZ_CP042582_1_972884_972138

15. trans hexadecenoyl-[acp] reductase, EC 1.3.1.9
   H+ + NADH + (2E)-Hexadecenoyl-[acp] -> NAD + Palmitoyl-ACP  (cytosol)
   Genes: NZ_CP042582_1_4193535_4194311 or NZ_CP042582_1_972884_972138

16. 3-oxoacyl-[acyl-carrier-protein] synthase (n-C18:0), EC 2.3.1.179, 2.3.1.41
   H+ + Malonyl-acyl-carrierprotein- + Palmitoyl-ACP -> CO2 + ACP + 3-Oxooctadecanoyl-[acyl-carrier protein]  (cytosol)
   Genes: NZ_CP042582_1_1431683_1432903 or NZ_CP042582_1_1912741_1911539 or NZ_CP042582_1_3325721_3324504 or NZ_CP042582_1_3498466_3497210

17. 3-oxoacyl-[acyl-carrier-protein] reductase (n-C18:0), EC 1.1.1.100
   H+ + NADPH + 3-Oxooctadecanoyl-[acyl-carrier protein] <-> NADP + R-3-Hydroxyoctadecanoyl-acyl-carrierprotein-  (cytosol)
   Genes: NZ_CP042582_1_3499693_3498959

18. 3-hydroxyacyl-[acyl-carrier-protein] dehydratase (n-C18:0), EC 4.2.1.59, 4.2.1.58, 4.2.1.60, 4.2.1.61
   R-3-Hydroxyoctadecanoyl-acyl-carrierprotein- -> H2O + trans-octadec-2-enoyl-[acyl-carrier protein]  (cytosol)

19. (3R)-3-Hydroxybutanoyl-[acyl-carrier-protein] hydro-lyase, EC 2.3.1.86
   (R)-3-Hydroxyoctanoyl-[acyl-carrier protein] -> H2O + (2E)-Octenoyl-[acp]  (cytosol)
   Genes: NZ_CP042582_1_1697096_1695576 or NZ_CP042582_1_1995473_1993839 or NZ_CP042582_1_2421667_2423262 or NZ_CP042582_1_289610_288066 or NZ_CP042582_1_3287269_3285674 or NZ_CP042582_1_4995552_4996958 or NZ_CP042582_1_5306979_5308640 or NZ_CP042582_1_5761636_5760167

20. Octanoyl-[acyl-carrier protein]:malonyl-CoA C-acyltransferase(decarboxylating, oxoacyl- and enoyl-reducing), EC 2.3.1.86
   H+ + NADH + (2E)-Octenoyl-[acp] -> NAD + Octanoyl-ACP  (cytosol)
   Genes: NZ_CP042582_1_1697096_1695576 or NZ_CP042582_1_1995473_1993839 or NZ_CP042582_1_2421667_2423262 or NZ_CP042582_1_289610_288066 or NZ_CP042582_1_3287269_3285674 or NZ_CP042582_1_4193535_4194311 or NZ_CP042582_1_4995552_4996958 or NZ_CP042582_1_5306979_5308640 or NZ_CP042582_1_5761636_5760167 or NZ_CP042582_1_972884_972138

21. Octanoyl-[acyl-carrier protein]:malonyl-[acyl-carrier-protein] C-acyltransferase (decarboxylating), EC 2.3.1.179, 2.3.1.41
   H+ + Octanoyl-ACP + Malonyl-acyl-carrierprotein- -> CO2 + 3-oxodecanoyl-acp + ACP  (cytosol)
   Genes: NZ_CP042582_1_1431683_1432903 or NZ_CP042582_1_1697096_1695576 or NZ_CP042582_1_1912741_1911539 or NZ_CP042582_1_1995473_1993839 or NZ_CP042582_1_2421667_2423262 or NZ_CP042582_1_289610_288066 or NZ_CP042582_1_3019365_3018400 or NZ_CP042582_1_3287269_3285674 or NZ_CP042582_1_3325721_3324504 or NZ_CP042582_1_3498466_3497210 or NZ_CP042582_1_4995552_4996958 or NZ_CP042582_1_5306979_5308640 or NZ_CP042582_1_5761636_5760167

22. (3R)-3-Hydroxydecanoyl-[acyl-carrier-protein]:NADP+ oxidoreductase, EC 2.3.1.86
   H+ + NADPH + 3-oxodecanoyl-acp -> NADP + (R)-3-Hydroxydecanoyl-[acyl-carrier protein]  (cytosol)
   Genes: NZ_CP042582_1_1697096_1695576 or NZ_CP042582_1_1995473_1993839 or NZ_CP042582_1_2421667_2423262 or NZ_CP042582_1_289610_288066 or NZ_CP042582_1_3287269_3285674 or NZ_CP042582_1_3499693_3498959 or NZ_CP042582_1_4995552_4996958 or NZ_CP042582_1_5306979_5308640 or NZ_CP042582_1_5761636_5760167

23. (3R)-3-Hydroxybutanoyl-[acyl-carrier-protein] hydro-lyase, EC 2.3.1.86
   (R)-3-Hydroxydecanoyl-[acyl-carrier protein] <-> H2O + (2E)-Decenoyl-[acp]  (cytosol)
   Genes: NZ_CP042582_1_1697096_1695576 or NZ_CP042582_1_1995473_1993839 or NZ_CP042582_1_2421667_2423262 or NZ_CP042582_1_289610_288066 or NZ_CP042582_1_3287269_3285674 or NZ_CP042582_1_4995552_4996958 or NZ_CP042582_1_5306979_5308640 or NZ_CP042582_1_5761636_5760167

24. Decanoyl-[acyl-carrier protein]:malonyl-CoA C-acyltransferase(decarboxylating, oxoacyl- and enoyl-reducing), EC 2.3.1.86
   H+ + NADH + (2E)-Decenoyl-[acp] -> NAD + Decanoyl-ACP  (cytosol)
   Genes: NZ_CP042582_1_1697096_1695576 or NZ_CP042582_1_1995473_1993839 or NZ_CP042582_1_2421667_2423262 or NZ_CP042582_1_289610_288066 or NZ_CP042582_1_3287269_3285674 or NZ_CP042582_1_4193535_4194311 or NZ_CP042582_1_4995552_4996958 or NZ_CP042582_1_5306979_5308640 or NZ_CP042582_1_5761636_5760167 or NZ_CP042582_1_972884_972138

25. Decanoyl-[acyl-carrier protein]:malonyl-[acyl-carrier-protein] C-acyltransferase (decarboxylating), EC 2.3.1.179, 2.3.1.41
   H+ + Decanoyl-ACP + Malonyl-acyl-carrierprotein- -> CO2 + 3-oxododecanoyl-acp + ACP  (cytosol)
   Genes: NZ_CP042582_1_1431683_1432903 or NZ_CP042582_1_1697096_1695576 or NZ_CP042582_1_1912741_1911539 or NZ_CP042582_1_1995473_1993839 or NZ_CP042582_1_2421667_2423262 or NZ_CP042582_1_289610_288066 or NZ_CP042582_1_3019365_3018400 or NZ_CP042582_1_3287269_3285674 or NZ_CP042582_1_3325721_3324504 or NZ_CP042582_1_3498466_3497210 or NZ_CP042582_1_4995552_4996958 or NZ_CP042582_1_5306979_5308640 or NZ_CP042582_1_5761636_5760167

26. (3R)-3-Hydroxydodecanoyl-[acyl-carrier-protein]:NADP+ oxidoreductase, EC 2.3.1.86
   NADP + D-3-Hydroxydodecanoyl-[acp] <-> H+ + NADPH + 3-oxododecanoyl-acp  (cytosol)
   Genes: NZ_CP042582_1_1697096_1695576 or NZ_CP042582_1_1995473_1993839 or NZ_CP042582_1_2421667_2423262 or NZ_CP042582_1_289610_288066 or NZ_CP042582_1_3287269_3285674 or NZ_CP042582_1_3499693_3498959 or NZ_CP042582_1_4995552_4996958 or NZ_CP042582_1_5306979_5308640 or NZ_CP042582_1_5761636_5760167

27. (3R)-3-Hydroxypalmitoyl-[acyl-carrier-protein] hydro-lyase, EC 2.3.1.86
   HMA <-> H2O + (2E)-Tetradecenoyl-[acp]  (cytosol)
   Genes: NZ_CP042582_1_1697096_1695576 or NZ_CP042582_1_1995473_1993839 or NZ_CP042582_1_2421667_2423262 or NZ_CP042582_1_289610_288066 or NZ_CP042582_1_3287269_3285674 or NZ_CP042582_1_4995552_4996958 or NZ_CP042582_1_5306979_5308640 or NZ_CP042582_1_5761636_5760167

28. Tetradecanoyl-[acyl-carrier protein]:malonyl-CoA C-acyltransferase(decarboxylating, oxoacyl- and enoyl-reducing), EC 2.3.1.86
   H+ + NADH + (2E)-Tetradecenoyl-[acp] -> NAD + Myristoyl-ACP  (cytosol)
   Genes: NZ_CP042582_1_1697096_1695576 or NZ_CP042582_1_1995473_1993839 or NZ_CP042582_1_2421667_2423262 or NZ_CP042582_1_289610_288066 or NZ_CP042582_1_3287269_3285674 or NZ_CP042582_1_4193535_4194311 or NZ_CP042582_1_4995552_4996958 or NZ_CP042582_1_5306979_5308640 or NZ_CP042582_1_5761636_5760167 or NZ_CP042582_1_972884_972138

29. Tetradecanoyl-[acyl-carrier protein]:malonyl-[acyl-carrier-protein] C-acyltransferase (decarboxylating), EC 2.3.1.179, 2.3.1.41
   H+ + Myristoyl-ACP + Malonyl-acyl-carrierprotein- -> CO2 + 3-oxohexadecanoyl-acp + ACP  (cytosol)
   Genes: NZ_CP042582_1_1431683_1432903 or NZ_CP042582_1_1697096_1695576 or NZ_CP042582_1_1912741_1911539 or NZ_CP042582_1_1995473_1993839 or NZ_CP042582_1_2421667_2423262 or NZ_CP042582_1_289610_288066 or NZ_CP042582_1_3019365_3018400 or NZ_CP042582_1_3287269_3285674 or NZ_CP042582_1_3325721_3324504 or NZ_CP042582_1_3498466_3497210 or NZ_CP042582_1_4995552_4996958 or NZ_CP042582_1_5306979_5308640 or NZ_CP042582_1_5761636_5760167

30. (3R)-3-Hydroxypalmitoyl-[acyl-carrier-protein]:NADP+ oxidoreductase, EC 2.3.1.86
   NADP + R-3-hydroxypalmitoyl-acyl-carrierprotein- <-> H+ + NADPH + 3-oxohexadecanoyl-acp  (cytosol)
   Genes: NZ_CP042582_1_1697096_1695576 or NZ_CP042582_1_1995473_1993839 or NZ_CP042582_1_2421667_2423262 or NZ_CP042582_1_289610_288066 or NZ_CP042582_1_3287269_3285674 or NZ_CP042582_1_3499693_3498959 or NZ_CP042582_1_4995552_4996958 or NZ_CP042582_1_5306979_5308640 or NZ_CP042582_1_5761636_5760167

31. (3R)-3-Hydroxybutanoyl-[acyl-carrier protein]:NADP+ oxidoreductase, EC 2.3.1.86
   NADP + (R)-3-Hydroxybutanoyl-[acyl-carrier protein] <-> H+ + NADPH + Acetoacetyl-ACP  (cytosol)
   Genes: NZ_CP042582_1_1697096_1695576 or NZ_CP042582_1_1995473_1993839 or NZ_CP042582_1_2421667_2423262 or NZ_CP042582_1_289610_288066 or NZ_CP042582_1_3287269_3285674 or NZ_CP042582_1_3499693_3498959 or NZ_CP042582_1_4995552_4996958 or NZ_CP042582_1_5306979_5308640 or NZ_CP042582_1_5761636_5760167

32. acyl-[acyl-carrier-protein]:NAD+ oxidoreductase, EC 1.3.1.9
   H+ + NADH + trans-2,3-Dehydroacyl-[acyl-carrier protein] -> NAD + Acyl-[acyl-carrier protein]  (cytosol)
   Genes: NZ_CP042582_1_4193535_4194311 or NZ_CP042582_1_972884_972138

33. (3R)-3-Hydroxypalmitoyl-[acyl-carrier protein] hydro-lyase, EC 4.2.1.59, 4.2.1.58, 4.2.1.60, 4.2.1.61
   R-3-hydroxypalmitoyl-acyl-carrierprotein- <-> H2O + 2-Hexadecenoyl-[acyl-carrier protein]  (cytosol)

34. rxn07579, EC 1.3.1.9
   H+ + NADH + (2E)-Octadecenoyl-[acp] -> NAD + Stearoyl-[acyl-carrier protein]  (cytosol)
   Genes: NZ_CP042582_1_4193535_4194311 or NZ_CP042582_1_972884_972138

35. 3-oxoacyl-[acyl-carrier-protein] synthase (n-C12:1), EC 2.3.1.179, 2.3.1.41
   H+ + Malonyl-acyl-carrierprotein- + cis-dec-3-enoyl-[acyl-carrier protein] -> CO2 + ACP + 3-oxo-cis-dodec-5-enoyl-[acyl-carrier protein]  (cytosol)
   Genes: NZ_CP042582_1_1431683_1432903 or NZ_CP042582_1_1912741_1911539 or NZ_CP042582_1_3325721_3324504 or NZ_CP042582_1_3498466_3497210

36. 3-oxoacyl-[acyl-carrier-protein] reductase (n-C12:1), EC 1.1.1.100
   H+ + NADPH + 3-oxo-cis-dodec-5-enoyl-[acyl-carrier protein] <-> NADP + (R)-3-hydroxy-cis-dodec-5-enoyl-[acyl-carrier protein]  (cytosol)
   Genes: NZ_CP042582_1_3499693_3498959

37. 3-hydroxyacyl-[acyl-carrier-protein] dehydratase (n-C12:1), EC 4.2.1.59, 4.2.1.58, 4.2.1.60, 4.2.1.61
   (R)-3-hydroxy-cis-dodec-5-enoyl-[acyl-carrier protein] -> H2O + trans-3-cis-5-dodecenoyl-[acyl-carrier protein]  (cytosol)

38. enoyl-[acyl-carrier-protein] reductase (NADH) (n-C12:1), EC 1.3.1.9
   H+ + NADH + trans-3-cis-5-dodecenoyl-[acyl-carrier protein] <-> NAD + cis-dodec-5-enoyl-[acyl-carrier protein]  (cytosol)
   Genes: NZ_CP042582_1_4193535_4194311 or NZ_CP042582_1_972884_972138

39. 3-oxoacyl-[acyl-carrier-protein] synthase (n-C14:1), EC 2.3.1.179, 2.3.1.41
   H+ + Malonyl-acyl-carrierprotein- + cis-dodec-5-enoyl-[acyl-carrier protein] -> CO2 + ACP + 3-oxo-cis-myristol-7-eoyl-[acyl-carrier protein]  (cytosol)
   Genes: NZ_CP042582_1_1431683_1432903 or NZ_CP042582_1_1912741_1911539 or NZ_CP042582_1_3325721_3324504 or NZ_CP042582_1_3498466_3497210

40. 3-oxoacyl-[acyl-carrier-protein] reductase (n-C14:1), EC 1.1.1.100
   H+ + NADPH + 3-oxo-cis-myristol-7-eoyl-[acyl-carrier protein] <-> NADP + (R)-3-hydroxy-cis-myristol-7-eoyl-[acyl-carrier protein]  (cytosol)
   Genes: NZ_CP042582_1_3499693_3498959

41. 3-hydroxyacyl-[acyl-carrier-protein] dehydratase (n-C14:1), EC 4.2.1.59, 4.2.1.58, 4.2.1.60, 4.2.1.61
   (R)-3-hydroxy-cis-myristol-7-eoyl-[acyl-carrier protein] -> H2O + trans-3-cis-7-myristoleoyl-[acyl-carrier protein]  (cytosol)

42. enoyl-[acyl-carrier-protein] reductase (NADH) (n-C14:1), EC 1.3.1.9
   H+ + NADH + trans-3-cis-7-myristoleoyl-[acyl-carrier protein] <-> NAD + Tetradecenoyl-ACP  (cytosol)
   Genes: NZ_CP042582_1_4193535_4194311 or NZ_CP042582_1_972884_972138

43. 3-oxoacyl-[acyl-carrier-protein] synthase (n-C16:1), EC 2.3.1.179, 2.3.1.41
   H+ + Malonyl-acyl-carrierprotein- + Tetradecenoyl-ACP -> CO2 + ACP + 3-oxo-cis-palm-9-eoyl-[acyl-carrier protein]  (cytosol)
   Genes: NZ_CP042582_1_1431683_1432903 or NZ_CP042582_1_1912741_1911539 or NZ_CP042582_1_3325721_3324504 or NZ_CP042582_1_3498466_3497210

44. 3-oxoacyl-[acyl-carrier-protein] reductase (n-C16:1), EC 1.1.1.100
   H+ + NADPH + 3-oxo-cis-palm-9-eoyl-[acyl-carrier protein] <-> NADP + (R)-3-hydroxy-cis-palm-9-eoyl-[acyl-carrier protein]  (cytosol)
   Genes: NZ_CP042582_1_3499693_3498959

45. 3-hydroxyacyl-[acyl-carrier-protein] dehydratase (n-C16:1), EC 4.2.1.59, 4.2.1.58, 4.2.1.60, 4.2.1.61
   (R)-3-hydroxy-cis-palm-9-eoyl-[acyl-carrier protein] -> H2O + trans-3-cis-9-palmitoleoyl-[acyl-carrier protein]  (cytosol)

46. enoyl-[acyl-carrier-protein] reductase (NADH) (n-C16:1), EC 1.3.1.9
   H+ + NADH + trans-3-cis-9-palmitoleoyl-[acyl-carrier protein] <-> NAD + Hexadecenoyl-ACP  (cytosol)
   Genes: NZ_CP042582_1_4193535_4194311 or NZ_CP042582_1_972884_972138

47. 3-oxoacyl-[acyl-carrier-protein] synthase (n-C18:1), EC 2.3.1.179, 2.3.1.41
   H+ + Malonyl-acyl-carrierprotein- + Hexadecenoyl-ACP -> CO2 + ACP + 3-oxo-cis-vacc-11-enoyl-[acyl-carrier protein]  (cytosol)
   Genes: NZ_CP042582_1_1431683_1432903 or NZ_CP042582_1_1912741_1911539 or NZ_CP042582_1_3325721_3324504 or NZ_CP042582_1_3498466_3497210

48. 3-oxoacyl-[acyl-carrier-protein] reductase (n-C18:1), EC 1.1.1.100
   H+ + NADPH + 3-oxo-cis-vacc-11-enoyl-[acyl-carrier protein] <-> NADP + (R)-3-hydroxy-cis-vacc-11-enoyl-[acyl-carrier protein]  (cytosol)
   Genes: NZ_CP042582_1_3499693_3498959

49. 3-hydroxyacyl-[acyl-carrier-protein] dehydratase (n-C18:1), EC 4.2.1.59, 4.2.1.58, 4.2.1.60, 4.2.1.61
   (R)-3-hydroxy-cis-vacc-11-enoyl-[acyl-carrier protein] -> H2O + trans-3-cis-11-vacceoyl-[acyl-carrier protein]  (cytosol)

50. enoyl-[acyl-carrier-protein] reductase (NADH) (n-C18:1), EC 1.3.1.9
   H+ + NADH + trans-3-cis-11-vacceoyl-[acyl-carrier protein] <-> NAD + Octadecenoyl-ACP  (cytosol)
   Genes: NZ_CP042582_1_4193535_4194311 or NZ_CP042582_1_972884_972138

51. acyl-CoA oxidase (octadecanoyl-CoA), peroxisomal, EC 1.3.3.6
   H+ + O2 + strcoa -> H2O2 + (2E)-Octadecenoyl-CoA  (cytosol)
   Genes: NZ_CP042582_1_3042916_3044061

52. acyl-CoA oxidase (hexadecanoyl-CoA), peroxisomal, EC 1.3.3.6
   O2 + Palmitoyl-CoA -> H2O2 + (2E)-Hexadecenoyl-CoA  (cytosol)
   Genes: NZ_CP042582_1_3042916_3044061

53. acyl-CoA oxidase, EC 1.3.3.6
   O2 + Myristoyl-CoA -> H2O2 + (2E)-Tetradecenoyl-CoA  (cytosol)
   Genes: NZ_CP042582_1_3042916_3044061

54. acyl-CoA oxidase (dodecanoyl-CoA), peroxisomal, EC 1.3.3.6
   O2 + Lauroyl-CoA -> H2O2 + (2E)-Dodecenoyl-CoA  (cytosol)
   Genes: NZ_CP042582_1_3042916_3044061

55. acyl-CoA oxidase (decanoyl-CoA), peroxisomal, EC 1.3.3.6
   O2 + Decanoyl-CoA -> H2O2 + (2E)-Decenoyl-CoA  (cytosol)
   Genes: NZ_CP042582_1_3042916_3044061

56. b-ketoacyl synthetase (Iso-C14:0), EC 2.3.1.179, 2.3.1.41
   12 H+ + 8 NADPH + 4 Malonyl-acyl-carrierprotein- + Iso-C6:0 ACP -> 4 H2O + 4 CO2 + 8 NADP + 4 ACP + Iso-C14:0 ACP  (cytosol)
   Genes: NZ_CP042582_1_1431683_1432903 or NZ_CP042582_1_1912741_1911539 or NZ_CP042582_1_3325721_3324504 or NZ_CP042582_1_3498466_3497210

57. b-ketoacyl synthetase (Iso-C15:0), EC 2.3.1.179, 2.3.1.41
   12 H+ + 8 NADPH + 4 Malonyl-acyl-carrierprotein- + Iso-C7:0 ACP -> 4 H2O + 4 CO2 + 8 NADP + 4 ACP + iso-C15:0 ACP  (cytosol)
   Genes: NZ_CP042582_1_1431683_1432903 or NZ_CP042582_1_1912741_1911539 or NZ_CP042582_1_3325721_3324504 or NZ_CP042582_1_3498466_3497210

58. b-ketoacyl synthetase (C15:0), EC 2.3.1.179, 2.3.1.41
   15 H+ + 10 NADPH + 5 Malonyl-acyl-carrierprotein- + Fatty Acid (n-C5:0 ACP) -> 5 H2O + 5 CO2 + 10 NADP + 5 ACP + pentadecanoyl-ACP (n-C15:0ACP)  (cytosol)
   Genes: NZ_CP042582_1_1431683_1432903 or NZ_CP042582_1_1912741_1911539 or NZ_CP042582_1_3325721_3324504 or NZ_CP042582_1_3498466_3497210

59. b-ketoacyl synthetase (Iso-C16:0), EC 2.3.1.179, 2.3.1.41
   15 H+ + 10 NADPH + 5 Malonyl-acyl-carrierprotein- + Iso-C6:0 ACP -> 5 H2O + 5 CO2 + 10 NADP + 5 ACP + Iso-C16:0 ACP  (cytosol)
   Genes: NZ_CP042582_1_1431683_1432903 or NZ_CP042582_1_1912741_1911539 or NZ_CP042582_1_3325721_3324504 or NZ_CP042582_1_3498466_3497210

60. b-ketoacyl synthetase (C17:0), EC 2.3.1.179, 2.3.1.41
   18 H+ + 12 NADPH + 6 Malonyl-acyl-carrierprotein- + Fatty Acid (n-C5:0 ACP) -> 6 H2O + 6 CO2 + 12 NADP + 6 ACP + heptadecanoyl-ACP (n-C17:0ACP)  (cytosol)
   Genes: NZ_CP042582_1_1431683_1432903 or NZ_CP042582_1_1912741_1911539 or NZ_CP042582_1_3325721_3324504 or NZ_CP042582_1_3498466_3497210

61. MALONYL-ACPDECARBOX-RXN, EC 2.3.1.179, 2.3.1.41
   H+ + Malonyl-acyl-carrierprotein- -> CO2 + Acetyl-ACP  (cytosol)
   Genes: NZ_CP042582_1_1431683_1432903 or NZ_CP042582_1_1912741_1911539 or NZ_CP042582_1_3325721_3324504 or NZ_CP042582_1_3498466_3497210

62. Acyl-[acyl-carrier-protein]:malonyl-[acyl-carrier-protein] C-acyltransferase (decarboxylating), EC 2.3.1.179, 2.3.1.41
   H+ + Malonyl-acyl-carrierprotein- + Acetyl-ACP -> CO2 + Acetoacetyl-ACP + ACP  (cytosol)
   Genes: NZ_CP042582_1_1431683_1432903 or NZ_CP042582_1_1697096_1695576 or NZ_CP042582_1_1912741_1911539 or NZ_CP042582_1_1995473_1993839 or NZ_CP042582_1_2421667_2423262 or NZ_CP042582_1_289610_288066 or NZ_CP042582_1_3019365_3018400 or NZ_CP042582_1_3287269_3285674 or NZ_CP042582_1_3325721_3324504 or NZ_CP042582_1_3498466_3497210 or NZ_CP042582_1_4995552_4996958 or NZ_CP042582_1_5306979_5308640 or NZ_CP042582_1_5761636_5760167

Subsystem: (5Z)-dodecenoate biosynthesis II